A KEGG organism pathway
Organism: Tepidibacter aestuarii (Prokaryotes > Bacteria > Clostridia > Tepidibacter)
The steps and any description are KEGG's general ones. This genome's genes are matched to them by orthology.

## Interactions and regulation (reference wiring, genes placed by orthology)
* Key: -> activation, -| inhibition, => induced expression, =| repressed expression, --- binding, -+- dissociation, ..> indirect effect, -/- lost interaction, ... state change.
* beta-Lactam antibiotics -| T8CH_0694 [mrcA]; T8CH_1114 [mrdA]/T8CH_2413 [mrdA]; the complex of T8CH_0501 [acrB]/T8CH_3188 [acrB] + T8CH_0500 [acrA]/T8CH_3189 [acrA]
* beta-Lactam antibiotics -> oppB group (oppB, oppC, oppD, oppF, appF, T8CH_0941 [oppA], T8CH_2856 [oppA]) (indirect effect)
* oppB group -> T8CH_1216 [nagZ] (indirect effect)

## Genes
* T8CH_1216: beta-N-acetylhexosaminidase [K01207; EC 3.2.1.52]
* T8CH_0941: Peptide ABC transporter substrate-binding protein [K15580]
* T8CH_2856: oligopeptide transport system substrate-binding protein [K15580]
* oppB (T8CH_0942): oligopeptide ABC transporter (permease) [K15581]
* oppB (T8CH_2860): oligopeptide ABC transporter (permease) [K15581]
* oppC (T8CH_0943): oligopeptide ABC transporter (permease) [K15582]
* oppC (T8CH_2859): oligopeptide ABC transporter (permease) [K15582]
* oppD (T8CH_0944): oligopeptide ABC transporter (ATP-binding protein) [K15583]
* oppD (T8CH_2858): oligopeptide ABC transporter (ATP-binding protein) [K15583]
* oppF (T8CH_0945): oligopeptide ABC transporter (ATP-binding protein) [K10823]
* appF (T8CH_2857): oligopeptide ABC transporter (ATP-binding protein) [K10823]
* T8CH_0492: release factor H-coupled RctB family protein [K18148]
* T8CH_0500: HlyD_D23 domain-containing protein [K03585]
* T8CH_3189: membrane fusion protein, multidrug efflux system [K03585]
* T8CH_0501: conserved membrane protein of unknown function [K18138]
* T8CH_3188: hydrophobic/amphiphilic exporter-1 (mainly G-bacteria), HAE1 family [K18138]
* T8CH_0694: penicillin-binding protein 1A [K05366; EC 2.4.99.28, 3.4.16.4]
* T8CH_1114: Penicillin-binding protein 2 [K05515; EC 3.4.16.4]
* T8CH_2413: penicillin-binding protein 2 [K05515; EC 3.4.16.4]

The pathway described above: beta-Lactam resistance - Tepidibacter aestuarii
KEGG pathway teb01501
Class: Human Diseases > Drug resistance: antimicrobial
